Protein ubiquitination in Prunus yedoensis var. nudiflora

Class: Protein modification. Proteins placed by automatic annotation (unreviewed entries).

Member: peptidylprolyl isomerase (EC 5.2.1.8). Genes: Pyn_23584 (A0A314XXH9), Pyn_19654 (A0A314Y5Y9)
  [protein]-peptidylproline (omega=180) = [protein]-peptidylproline (omega=0) [RHEA:16237]
Other members. Genes: Pyn_26029 (A0A314U6G3), Pyn_00771 (A0A314U6M2), Pyn_26026 (A0A314U6V7), Pyn_32807 (A0A314U852), Pyn_12343 (A0A314U8A3), Pyn_21509 (A0A314U8I5), Pyn_30867 (A0A314U8P8), Pyn_04309 (A0A314UA94), Pyn_29201 (A0A314UAX9), Pyn_10283 (A0A314UB52), Pyn_20209 (A0A314UB93), Pyn_37917 (A0A314UBE4), Pyn_16725 (A0A314UBR7), Pyn_32740 (A0A314UDU4), Pyn_10284 (A0A314UE12), Pyn_33496 (A0A314UE85), Pyn_16824 (A0A314UEE5), Pyn_17572 (A0A314UFC4), Pyn_26714 (A0A314UFM9), Pyn_06671 (A0A314UFU9), Pyn_25918 (A0A314UG45), Pyn_00987 (A0A314UG61), Pyn_40118 (A0A314UGU8), Pyn_12828 (A0A314UGW1), Pyn_39965 (A0A314UGZ0), Pyn_01037 (A0A314UGZ8), Pyn_16825 (A0A314UHK6), Pyn_15554 (A0A314UI05), Pyn_00948 (A0A314UII5), Pyn_20211 (A0A314UII9), Pyn_29038 (A0A314UIM8), Pyn_27060 (A0A314UIX5), Pyn_11263 (A0A314UJ95), Pyn_11262 (A0A314UL28), Pyn_33492 (A0A314UM69), Pyn_02462 (A0A314UN86), Pyn_03739 (A0A314UNI4), Pyn_14196 (A0A314UNJ4), Pyn_00993 (A0A314UP56), Pyn_38537 (A0A314UQB9), Pyn_17990 (A0A314UQP8), Pyn_24225 (A0A314URU3), Pyn_10989 (A0A314USG6), Pyn_24226 (A0A314UTF4), Pyn_17103 (A0A314UTG2), Pyn_12300 (A0A314UTK6), Pyn_24224 (A0A314UTT9), Pyn_14284 (A0A314UTU8), Pyn_28412 (A0A314UTV9), Pyn_21697 (A0A314UU26), Pyn_21328 (A0A314UU73), Pyn_37095 (A0A314UUQ4), Pyn_37096 (A0A314UUS7), Pyn_35482 (A0A314UUZ2), Pyn_13348 (A0A314UV34), Pyn_22093 (A0A314UVB2), Pyn_37509 (A0A314UWP7), Pyn_02491 (A0A314UXE5), Pyn_41056 (A0A314UXG6), Pyn_34220 (A0A314UY75), Pyn_14837 (A0A314UZM6), Pyn_24227 (A0A314UZQ4), Pyn_34222 (A0A314V0L7), Pyn_32064 (A0A314V1J1), Pyn_03792 (A0A314V200), Pyn_05700 (A0A314XG78), Pyn_40302 (A0A314XHJ2), Pyn_11482 (A0A314XIM6), Pyn_07580 (A0A314XJ50), Pyn_04666 (A0A314XJZ9), Pyn_24918 (A0A314XK26), Pyn_00210 (A0A314XM67), Pyn_15278 (A0A314XMX8), Pyn_07874 (A0A314XNG7), Pyn_24936 (A0A314XNP6), Pyn_11159 (A0A314XP79), Pyn_06090 (A0A314XPD7), Pyn_23566 (A0A314XQG4), Pyn_21926 (A0A314XRM2), Pyn_38816 (A0A314XTC2), Pyn_21708 (A0A314XTZ0), Pyn_02302 (A0A314XU56), Pyn_23234 (A0A314XUD8), Pyn_29263 (A0A314XUI5), Pyn_02552 (A0A314XUU7), Pyn_39092 (A0A314XUZ0), Pyn_40888 (A0A314XVI5), Pyn_00868 (A0A314XVZ6), Pyn_30324 (A0A314XW35), Pyn_10506 (A0A314XXN3), Pyn_21387 (A0A314XXU0), Pyn_14476 (A0A314XXV8), Pyn_08506 (A0A314XY05), Pyn_00362 (A0A314XY43), Pyn_40265 (A0A314XY75), Pyn_10505 (A0A314XYH0), Pyn_08505 (A0A314XYW0), Pyn_04947 (A0A314XZB6), Pyn_25978 (A0A314XZP5), Pyn_30164 (A0A314Y019), Pyn_28518 (A0A314Y038), Pyn_09055 (A0A314Y0M1), Pyn_10746 (A0A314Y0X7), Pyn_33035 (A0A314Y1D5), Pyn_10739 (A0A314Y1N5), Pyn_08504 (A0A314Y1Q7), Pyn_23796 (A0A314Y203), Pyn_36449 (A0A314Y314), Pyn_12499 (A0A314Y4K2), Pyn_26830 (A0A314Y6E1), Pyn_40369 (A0A314Y6Q8), Pyn_11914 (A0A314Y7D5), Pyn_28401 (A0A314Y7R1), Pyn_40085 (A0A314Y7S1), Pyn_30780 (A0A314Y9J7), Pyn_03349 (A0A314Y9Q5), Pyn_05875 (A0A314Y9R7), Pyn_39501 (A0A314Y9V1), Pyn_26082 (A0A314YAB1), Pyn_06268 (A0A314YAB7), Pyn_38673 (A0A314YB63), Pyn_26831 (A0A314YCI3), Pyn_34112 (A0A314YCJ8), Pyn_05746 (A0A314YCL4), Pyn_09448 (A0A314YCT6), Pyn_33946 (A0A314YDU1), Pyn_34109 (A0A314YDX2), Pyn_39275 (A0A314YE04), Pyn_04196 (A0A314YE82), Pyn_36283 (A0A314YEE8), Pyn_16145 (A0A314YEV6), Pyn_19660 (A0A314YEX1), Pyn_20188 (A0A314YGC0), Pyn_26087 (A0A314YH28), Pyn_15033 (A0A314YHZ3), Pyn_03455 (A0A314YI87), Pyn_34103 (A0A314YIF1), Pyn_14848 (A0A314YIQ1), Pyn_23533 (A0A314YIR3), Pyn_00486 (A0A314YJ10), Pyn_26088 (A0A314YJE2), Pyn_29733 (A0A314YJR7), Pyn_03060 (A0A314YJT3), Pyn_13442 (A0A314YK03), Pyn_16010 (A0A314YK09), Pyn_16054 (A0A314YKM7), Pyn_32967 (A0A314YKZ2), Pyn_21551 (A0A314YMN1), Pyn_31357 (A0A314YMN8), Pyn_20183 (A0A314YMQ5), Pyn_40973 (A0A314YMX6), Pyn_14823 (A0A314YNQ9), Pyn_32968 (A0A314YPB6), Pyn_03418 (A0A314YPC7), Pyn_02537 (A0A314YPL2), Pyn_40196 (A0A314YQ08), Pyn_29865 (A0A314YQK1), Pyn_34793 (A0A314YR90), Pyn_16025 (A0A314YR92), Pyn_30224 (A0A314YRF5), Pyn_08507 (A0A314YRK2), Pyn_21415 (A0A314YRQ0), Pyn_17440 (A0A314YRT2), Pyn_21625 (A0A314YS57), Pyn_10816 (A0A314YSA6), Pyn_29326 (A0A314YSB4), Pyn_01959 (A0A314YSJ8), Pyn_01353 (A0A314YSN0), Pyn_38831 (A0A314YTD7), Pyn_22379 (A0A314YTF1), Pyn_03416 (A0A314YU36), Pyn_21372 (A0A314YUL8), Pyn_38791 (A0A314YUR1), Pyn_16009 (A0A314YUX7), Pyn_29866 (A0A314YV89), Pyn_03086 (A0A314YVM5), Pyn_36792 (A0A314YVZ6), Pyn_21416 (A0A314YW18), Pyn_06836 (A0A314YWG7), Pyn_11032 (A0A314YWG8), Pyn_30829 (A0A314YXZ4), Pyn_33434 (A0A314YYW6), Pyn_33433 (A0A314YYW8), Pyn_03417 (A0A314YYZ9), Pyn_04667 (A0A314YZ34), Pyn_02624 (A0A314YZ44), Pyn_06017 (A0A314YZA9), Pyn_24977 (A0A314YZL6), Pyn_28129 (A0A314YZY4), Pyn_33441 (A0A314Z043), Pyn_35076 (A0A314Z048), Pyn_28130 (A0A314Z052), Pyn_35234 (A0A314Z105), Pyn_36657 (A0A314Z2X0), Pyn_33304 (A0A314Z378), Pyn_23579 (A0A314Z3R2), Pyn_21156 (A0A314Z3Z3), Pyn_28128 (A0A314Z4J4), Pyn_34255 (A0A314Z4S6), Pyn_25265 (A0A314Z4Y6), Pyn_34259 (A0A314Z5Y3), Pyn_06015 (A0A314Z696), Pyn_01093 (A0A314Z6K9), Pyn_39587 (A0A314Z6Q2), Pyn_06929 (A0A314Z7S7), Pyn_07928 (A0A314Z8D4), Pyn_29230 (A0A314Z8L6), Pyn_28628 (A0A314Z903), Pyn_37910 (A0A314Z9C2), Pyn_00025 (A0A314ZAH1), Pyn_20057 (A0A314ZBD3), Pyn_32530 (A0A314ZCQ5), Pyn_28837 (A0A314ZDB7), Pyn_11229 (A0A314ZDR1), Pyn_13934 (A0A314ZDX4), Pyn_16708 (A0A314ZEP9), Pyn_14779 (A0A314ZF36), Pyn_21961 (A0A314ZFG7), Pyn_22978 (A0A314ZFU2), Pyn_33601 (A0A314ZG37), Pyn_35694 (A0A314ZG42), Pyn_35192 (A0A314ZGN1), Pyn_19450 (A0A314ZH65), Pyn_08704 (A0A314ZHQ7), Pyn_11913 (A0A314ZI67), Pyn_05381 (A0A314ZIA3), Pyn_37694 (A0A314ZIN6), Pyn_08766 (A0A314ZJ73), Pyn_14970 (A0A314ZK57), Pyn_40533 (A0A314ZK83), Pyn_14963 (A0A314ZKS5), Pyn_34409 (A0A314ZLB0), Pyn_14687 (A0A314ZLJ9), Pyn_14697 (A0A314ZLK8), Pyn_11806 (A0A314ZLV4), Pyn_28280 (A0A314ZML1), Pyn_05424 (A0A314ZMQ7), Pyn_08613 (A0A314ZNC2), Pyn_35083 (A0A314ZNG2), Pyn_40558 (A0A314ZNP4), Pyn_34410 (A0A314ZP78), Pyn_24812 (A0A314ZQD3), Pyn_26382 (A0A314ZTC8), Pyn_31445 (A0A314ZUX8), Pyn_34496 (A0A314ZVL8), Pyn_15032 (A0A314ZVW1), Pyn_21012 (A0A314ZVW7), Pyn_15759 (A0A314ZVX9), Pyn_14925 (A0A314ZWA9), Pyn_19842 (A0A314ZWF7), Pyn_19239 (A0A315A2S8), Pyn_03439 (A0A315A833), Pyn_19493 (A0A315ADX1), Pyn_00030 (A0A315AHR3), Pyn_32555 (A0A315AJY6), Pyn_08764 (A0A315ASN2), Pyn_38257 (A0A315B5T4)
